# Chemical carcinogenesis - reactive oxygen species - Equus przewalskii (Przewalski's horse)
KEGG pathway epz05208
Organism: Equus przewalskii (Przewalski's horse) (Eukaryotes > Animals > Mammals > Perissodactyla)
The steps and any description are KEGG's general ones. This genome's genes are matched to them by orthology.
Class: Human Diseases > Cancer: overview

It is well established that cancer is a multi-step process which involves initiation, promotion and progression. Chemical carcinogens can alter any of these processes to induce their carcinogenic effects. In the majority of instances, chemical carcinogens, directly or after xenobiotic metabolism, induce DNA damage and act in a 'genotoxic' manner. There is, however, a group of carcinogens that induce cancer via nongenotoxic mechanisms. The biochemical modes of action for nongenotoxic carcinogens are diverse, one example of which is induction of oxidative stress. Trace metals and organic xenobiotics are typical classes of environmental pollutants with prooxidant effects. Trace metals generate reactive oxygen species (ROS) depending on their ability to lose electrons and catalyze Haber Weiss and Fenton reactions. ROS are also generated due to induction of various cytochrome P450 isoenzymes during detoxification of chemical carcinogens. Increased ROS generation often has been linked to DNA damage that can lead to mutations and may, therefore, play an important role in the initiation and progression of multistage carcinogenesis. Besides causing DNA damage, ROS further induce multiple intracellular signaling pathways, notably NF-kappa B, JNK/SAPK/p38, as well as Erk/MAPK. These signaling routes can lead to transcriptional induction of target genes that could promote proliferation or confer apoptosis resistance to exposed cells.

[Interactions and regulation (reference wiring, genes placed by orthology)]
Methanearsonous acid inhibits SDHA group (SDHA, SDHB, SDHC, SDHD) and COX3 group (COX3, COX1, COX2, COX4I1, COX4I2, COX5A, COX5B, COX6A1, COX6A2, COX6B1, COX6C, COX7A2, COX7A2L, COX7A1, COX7B2, COX7B, COX7C, COX8A, 103557901 [COX8]).
Dimethylarsinous acid inhibits SDHA group.
Cadmium inhibits UQCRFS1 group (UQCRFS1, CYTB, CYC1, UQCRC1, UQCRC2, UQCRH, UQCRB, UQCRQ, UQCR10, UQCR11).
Cadmium indirectly represses expression of SOD1.
DDT indirectly inhibits SOD1.
Lead inhibits SOD1 and CAT.
Benzo[a]pyrene activates AHR/103541609 [AHR].
AHR/103541609 [AHR] induces expression of CYP1A1 and CYP1B1.
2,3,7,8-Tetrachlorodibenzodioxin activates AHR/103541609 [AHR].
2,2',4,4'-Tetrabromodiphenyl ether indirectly induces expression of NOX4.
NOX4 activates Superoxide.
4-(N-Nitrosomethylamino)-1-(3-pyridyl)-1-butanone indirectly induces expression of the complex of NCF1 + NCF2 + NOX1.
The complex of NCF1 + NCF2 + NOX1 activates Superoxide.
EGF activates EGFR.
EGFR activates GRB2 and PIK3R1 group (PIK3R1, PIK3R3, PIK3R2, PIK3CD, PIK3CA, 103554655 [PIK3CA_B_D]).
GRB2 activates SOS1/SOS2.
SOS1/SOS2 activates HRAS/KRAS/NRAS.
HRAS/KRAS/NRAS activates BRAF/RAF1 and MAPK14 group (MAPK14, MAPK13, MAPK12, MAPK11).
BRAF/RAF1 activates MAP2K1/MAP2K2 by phosphorylation.
MAP2K1/MAP2K2 activates MAPK3/MAPK1 by phosphorylation.
MAPK3/MAPK1 activates FOS.
MAPK14 group activates FOS.
PIK3R1 group activates 103552260 [RAC1].
PIK3R1 group activates Phosphatidylinositol-3,4,5-trisphosphate.
103552260 [RAC1] activates the complex of NCF1 + NCF2 + NOX1.
Phosphatidylinositol-3,4,5-trisphosphate inhibits PTEN by dephosphorylation.
Phosphatidylinositol-3,4,5-trisphosphate activates AKT2/AKT1/AKT3 and PDPK1.
AKT2/AKT1/AKT3 inhibits FOXO3 and BAD by phosphorylation.
PDPK1 activates AKT2/AKT1/AKT3 by phosphorylation.
HGF activates MET.
MET activates PIK3R1 group and GRB2.
Benzo[a]pyrene indirectly induces expression of the complex of NCF1 + NCF2 + NOX1.
Reactive oxygen species inhibits PTEN, PTPN1, PTPRJ group (PTPRJ, ACP1, PTPN11, 103558567 [PTPN11]) and KEAP1.
Reactive oxygen species activates MAP3K5, CHUK/IKBKB/IKBKG, PLD1/PLD2, MAP3K14 and HIF1A.
MAP3K5 activates MAP2K4/MAP2K7 and MAPK14 group.
MAP2K4/MAP2K7 activates MAPK8/MAPK10/MAPK9 by phosphorylation.
MAPK8/MAPK10/MAPK9 activates FOS.
PTPN1 inhibits MET by dephosphorylation.
PTPRJ group inhibits SRC and PTK2.
SRC activates ABL1/ABL2.
SRC activates PRKCD by phosphorylation.
PRKCD activates PRKD1/PRKD3/PRKD2 by phosphorylation.
PRKD1/PRKD3/PRKD2 activates CHUK/IKBKB/IKBKG.
CHUK/IKBKB/IKBKG phosphorylates NFKBIA.
ABL1/ABL2 activates PRKD1/PRKD3/PRKD2 by phosphorylation.
MAP3K14 activates RELA/NFKB1.
PLD1/PLD2 activates PRKD1/PRKD3/PRKD2.
KEAP1 inhibits NFE2L2.
NFE2L2 induces expression of NQO1, HMOX1 and AKR1A1 group (AKR1A1, 103540778 [AKR1C1], 103541473 [AKR1C3], 103542048 [AKR1C3], 103541472 [AKR1C3], 103540777 [AKR1C4]).
The complex of HIF1A + ARNT induces expression of VEGFA.

[Genes]
AS3MT (103557886): arsenite methyltransferase [K07755; EC 2.1.1.137]
103544321: glutathione S-transferase A2-like [K00799; EC 2.5.1.18]
103544337: glutathione S-transferase A1-like [K00799; EC 2.5.1.18]
GSTO1 (103549793): glutathione S-transferase omega 1 [K00799; EC 2.5.1.18]
GSTO2 (103549794): glutathione S-transferase omega 2 [K00799; EC 2.5.1.18]
MGST3 (103547342): microsomal glutathione S-transferase 3 [K00799; EC 2.5.1.18]
103553247: glutathione S-transferase A4-like [K00799; EC 2.5.1.18]
GSTA4 (103553249): glutathione S-transferase alpha 4 [K00799; EC 2.5.1.18]
MGST2 (103551021): microsomal glutathione S-transferase 2 [K00799; EC 2.5.1.18]
103557993: glutathione S-transferase A1-like [K00799; EC 2.5.1.18]
GSTA1 (103557994): glutathione S-transferase A1-like [K00799; EC 2.5.1.18]
GSTM3 (103557534): glutathione S-transferase mu 3 [K00799; EC 2.5.1.18]
GSTM4 (103557535): glutathione S-transferase mu 4 [K00799; EC 2.5.1.18]
103557536: glutathione S-transferase Mu 1-like [K00799; EC 2.5.1.18]
103557537: glutathione S-transferase Mu 2 [K00799; EC 2.5.1.18]
103560741: microsomal glutathione S-transferase 1-like [K00799; EC 2.5.1.18]
103561732: glutathione S-transferase theta-1-like [K00799; EC 2.5.1.18]
103544102: glutathione S-transferase A3-like [K00799; EC 2.5.1.18]
103561728: glutathione S-transferase theta-4 [K00799; EC 2.5.1.18]
ND1 (19019447): NADH dehydrogenase subunit 1 [K03878; EC 7.1.1.2]
ND2 (19019453): NADH dehydrogenase subunit 2 [K03879; EC 7.1.1.2]
ND3 (19019452): NADH dehydrogenase subunit 3 [K03880; EC 7.1.1.2]
ND4 (19019457): NADH dehydrogenase subunit 4 [K03881; EC 7.1.1.2]
ND4L (19019455): NADH dehydrogenase subunit 4L [K03882; EC 7.1.1.2]
ND5 (19019456): NADH dehydrogenase subunit 5 [K03883; EC 7.1.1.2]
ND6 (19019458): NADH dehydrogenase subunit 6 [K03884; EC 7.1.1.2]
NDUFV1 (103543520): NADH:ubiquinone oxidoreductase core subunit V1 [K03942; EC 7.1.1.2]
NDUFV2 (103554157): NADH:ubiquinone oxidoreductase core subunit V2 [K03943; EC 7.1.1.2]
NDUFV3 (103543621): NADH:ubiquinone oxidoreductase subunit V3 [K03944]
NDUFA1 (103542030): NADH:ubiquinone oxidoreductase subunit A1 [K03945]
NDUFA2 (103548020): NADH:ubiquinone oxidoreductase subunit A2 [K03946]
NDUFA3 (103556206): NADH:ubiquinone oxidoreductase subunit A3 [K03947]
COXFA4 (103550197): NDUFA4, mitochondrial complex associated [K03948]
COXFA4L2 (103559793): NDUFA4, mitochondrial complex associated like 2 [K03948]
NDUFA5 (103560647): NADH:ubiquinone oxidoreductase subunit A5 [K03949]
NDUFA6 (103541993): NADH:ubiquinone oxidoreductase subunit A6 [K03950]
NDUFA7 (103543131): NADH:ubiquinone oxidoreductase subunit A7 [K03951]
NDUFA8 (103555436): NADH:ubiquinone oxidoreductase subunit A8 [K03952]
NDUFA9 (103557841): NADH:ubiquinone oxidoreductase subunit A9 [K03953]
NDUFA10 (103542864): NADH:ubiquinone oxidoreductase subunit A10 [K03954]
NDUFAB1 (103562661): NADH:ubiquinone oxidoreductase subunit AB1 [K03955]
NDUFA12 (103547291): NADH:ubiquinone oxidoreductase subunit A12 [K11352]
NDUFA13 (103561320): NADH:ubiquinone oxidoreductase subunit A13 [K11353]
NDUFB1 (103557592): NADH:ubiquinone oxidoreductase subunit B1 [K03957]
NDUFB2 (103555337): NADH:ubiquinone oxidoreductase subunit B2 [K03958]
NDUFB3 (103565995): NADH:ubiquinone oxidoreductase subunit B3 [K03959]
NDUFB4 (103547430): NADH:ubiquinone oxidoreductase subunit B4 [K03960]
NDUFB5 (103551266): NADH:ubiquinone oxidoreductase subunit B5 [K03961]
NDUFB6 (103550255): NADH:ubiquinone oxidoreductase subunit B6 [K03962]
NDUFB7 (103565662): NADH:ubiquinone oxidoreductase subunit B7 [K03963]
NDUFB8 (103562516): NADH:ubiquinone oxidoreductase subunit B8 [K03964]
NDUFB9 (103562831): NADH:ubiquinone oxidoreductase subunit B9 [K03965]
NDUFB10 (103540170): NADH:ubiquinone oxidoreductase subunit B10 [K03966]
NDUFB11 (103540472): NADH:ubiquinone oxidoreductase subunit B11 [K11351]
NDUFS1 (103556536): NADH:ubiquinone oxidoreductase core subunit S1 [K03934; EC 7.1.1.2]
NDUFS2 (103559989): NADH:ubiquinone oxidoreductase core subunit S2 [K03935; EC 7.1.1.2]
NDUFS3 (103561111): NADH:ubiquinone oxidoreductase core subunit S3 [K03936; EC 7.1.1.2]
NDUFS4 (103558133): NADH:ubiquinone oxidoreductase subunit S4 [K03937]
NDUFS5 (103551236): NADH:ubiquinone oxidoreductase subunit S5 [K03938]
NDUFS7 (103544273): NADH:ubiquinone oxidoreductase core subunit S7 [K03940; EC 7.1.1.2]
NDUFS8 (103543618): NADH:ubiquinone oxidoreductase core subunit S8 [K03941; EC 7.1.1.2]
NDUFC1 (103549007): NADH:ubiquinone oxidoreductase subunit C1 [K03967]
NDUFC2 (103553808): NADH:ubiquinone oxidoreductase subunit C2 [K03968]
SDHA (103560327): succinate dehydrogenase complex flavoprotein subunit [K00234; EC 1.3.5.1]
SDHB (103540492): succinate dehydrogenase complex iron sulfur subunit [K00235; EC 1.3.5.1]
SDHC (103560002): succinate dehydrogenase complex subunit [K00236]
SDHD (103565881): succinate dehydrogenase complex subunit [K00237]
UQCRFS1 (103542603): cytochrome b-c1 complex subunit Rieske [K00411; EC 7.1.1.8]
CYTB (19019459): cytochrome b [K00412]
CYC1 (103560809): cytochrome c1 [K00413]
UQCRC1 (103556020): cytochrome b-c1 complex subunit 1 [K00414]
UQCRC2 (103565266): cytochrome b-c1 complex subunit 2 [K00415]
UQCRH (103551865): cytochrome b-c1 complex subunit 6 [K00416]
UQCRB (103555106): cytochrome b-c1 complex subunit 7 [K00417]
UQCRQ (103563123): cytochrome b-c1 complex subunit 8 [K00418]
UQCR10 (103548091): cytochrome b-c1 complex subunit 9 [K00419]
UQCR11 (103544594): cytochrome b-c1 complex subunit 10 [K00420]
COX3 (19019448): cytochrome c oxidase subunit III [K02262]
COX1 (19019454): cytochrome c oxidase subunit I [K02256; EC 7.1.1.9]
COX2 (19019450): cytochrome c oxidase subunit II [K02261]
COX4I1 (103548795): cytochrome c oxidase subunit 4 isoform 1 [K02263]
COX4I2 (103559167): cytochrome c oxidase subunit 4 isoform 2 [K02263]
COX5A (103552342): cytochrome c oxidase subunit 5A [K02264]
COX5B (103561437): cytochrome c oxidase subunit 5B [K02265]
COX6A1 (103540592): cytochrome c oxidase subunit 6A1 [K02266]
COX6A2 (103547253): cytochrome c oxidase subunit 6A2 [K02266]
COX6B1 (103566080): cytochrome c oxidase subunit 6B1 [K02267]
COX6C (103564642): cytochrome c oxidase subunit 6C [K02268]
COX7A2 (103552395): cytochrome c oxidase subunit 7A2 [K02270]
COX7A2L (103557604): cytochrome c oxidase subunit 7A-related protein [K02270]
COX7A1 (103561571): uncharacterized LOC103561571 [K02270]
COX7B2 (103551834): cytochrome c oxidase subunit 7B2 [K02271]
COX7B (103541818): cytochrome c oxidase subunit 7B [K02271]
COX7C (103555318): cytochrome c oxidase subunit 7C [K02272]
103557901: uncharacterized LOC103557901 [K02273]
COX8A (103565278): cytochrome c oxidase subunit 8A [K02273]
ATP5F1A (103560399): ATP synthase, H+ transporting, mitochondrial F1 complex, alpha subunit 1, cardiac muscle [K02132]
ATP5F1B (103565328): ATP synthase, H+ transporting, mitochondrial F1 complex, beta polypeptide [K02133; EC 7.1.2.2]
ATP5F1C (103556812): ATP synthase, H+ transporting, mitochondrial F1 complex, gamma polypeptide 1 [K02136]
ATP5F1D (103545532): ATP synthase, H+ transporting, mitochondrial F1 complex, delta subunit [K02134]
ATP5F1E (103565405): ATP synthase, H+ transporting, mitochondrial F1 complex, epsilon subunit [K02135]
ATP6 (19019449): ATP synthase F0 subunit 6 [K02126]
ATP5PB (103547799): ATP synthase, H+ transporting, mitochondrial Fo complex subunit B1 [K02127]
ATP5MC2 (103556107): ATP synthase, H+ transporting, mitochondrial Fo complex subunit C2 (subunit 9) [K02128]
ATP5MC3 (103553755): ATP synthase, H+ transporting, mitochondrial Fo complex subunit C3 (subunit 9) [K02128]
ATP5MC1 (103559309): ATP synthase, H+ transporting, mitochondrial Fo complex subunit C1 (subunit 9) [K02128]
ATP5PD (103546567): ATP synthase, H+ transporting, mitochondrial Fo complex subunit [K02138]
ATP5PO (103549004): ATP synthase, H+ transporting, mitochondrial F1 complex, O subunit [K02137]
ATP5PF (103547123): ATP synthase, H+ transporting, mitochondrial Fo complex subunit F6 [K02131]
ATP8 (19019451): ATP synthase F0 subunit 8 [K02125]
SOD2 (103558454): superoxide dismutase 2 [K04564; EC 1.15.1.1]
VDAC1 (103566485): voltage dependent anion channel 1 [K05862]
VDAC2 (103560633): voltage dependent anion channel 2 [K15040]
VDAC3 (103540389): voltage dependent anion channel 3 [K15041]
SLC25A4 (103549138): solute carrier family 25 member 4 [K05863]
SLC25A6 (103545106): ADP/ATP translocase 3-like [K05863]
SLC25A31 (103562821): solute carrier family 25 member 31 [K05863]
103540840: ADP/ATP translocase 3-like [K05863]
PPIF (103548120): peptidylprolyl isomerase F [K09565; EC 5.2.1.8]
SOD1 (103567259): superoxide dismutase 1 [K04565; EC 1.15.1.1]
CAT (103544556): catalase [K03781; EC 1.11.1.6]
SLC26A1 (103565372): solute carrier family 26 member 1 [K14700]
SLC26A2 (103560146): solute carrier family 26 member 2 [K14701]
CELSR3 (103556018): cadherin EGF LAG seven-pass G-type receptor 3 [K14704]
SLC26A9 (103553840): solute carrier family 26 member 9 [K14706]
CYP1A2 (103552315): cytochrome P450 1A2-like [K07409; EC 1.14.14.1]
CYP2E1 (103556383): cytochrome P450 2E1 [K07415; EC 1.14.14.-]
103565413: cytochrome P450 2F5 [K07416; EC 1.14.14.1]
103540570: cytochrome P450 2F5-like [K07416; EC 1.14.14.1]
CYP1A1 (103552317): cytochrome P450 1A1 [K07408; EC 1.14.14.1]
CYP1B1 (103548412): cytochrome P450 1B1 [K07410; EC 1.14.14.1]
EPHX1 (103543505): epoxide hydrolase 1 [K01253; EC 3.3.2.9]
EPHX2 (103550424): epoxide hydrolase 2 [K08726; EC 3.3.2.10, 3.1.3.76]
EPHX3 (103563921): epoxide hydrolase 3 [K22368; EC 3.3.2.10]
EPHX4 (103553727): epoxide hydrolase 4 [K22369; EC 3.3.-.-]
AKR1A1 (103551882): aldo-keto reductase family 1 member A1 [K00002; EC 1.1.1.2]
103540778: aldo-keto reductase family 1 member C23-like [K00212; EC 1.1.1.149, 1.1.1.357, 1.3.1.20]
103541473: prostaglandin F synthase 1-like [K04119; EC 1.1.1.51, 1.1.1.188, 1.1.1.213, 1.1.1.357]
103542048: prostaglandin F synthase 1-like [K04119; EC 1.1.1.51, 1.1.1.188, 1.1.1.213, 1.1.1.357]
103541472: prostaglandin F synthase 1-like [K04119; EC 1.1.1.51, 1.1.1.188, 1.1.1.213, 1.1.1.357]
103540777: aldo-keto reductase family 1 member C23-like protein [K00037; EC 1.1.1.50, 1.1.1.357, 1.1.1.225]
NQO1 (103549827): NAD(P)H quinone dehydrogenase 1 [K00355; EC 1.6.5.2]
103548815: carbonyl reductase [NADPH] 1-like [K00079; EC 1.1.1.184, 1.1.1.189, 1.1.1.197]
103548838: carbonyl reductase [NADPH] 1-like [K00079; EC 1.1.1.184, 1.1.1.189, 1.1.1.197]
AHR (103550950): aryl hydrocarbon receptor [K09093]
103541609: neuronal PAS domain-containing protein 3-like [K09093]
LPO (103546342): lactoperoxidase [K12550; EC 1.11.1.7]
NOX4 (103547856): NADPH oxidase 4 [K21423; EC 1.6.3.-]
NOX1 (103567392): NADPH oxidase 1 [K08008]
NCF1 (103556000): neutrophil cytosolic factor 1 [K08011]
NCF2 (103552012): neutrophil cytosolic factor 2 [K08010]
EGF (103543333): pro-epidermal growth factor-like [K04357]
EGFR (103560128): epidermal growth factor receptor [K04361; EC 2.7.10.1]
HGF (103563173): hepatocyte growth factor [K05460]
MET (103562070): MET proto-oncogene, receptor tyrosine kinase [K05099; EC 2.7.10.1]
GRB2 (103546580): growth factor receptor bound protein 2 [K04364]
SOS1 (103553088): SOS Ras/Rac guanine nucleotide exchange factor 1 [K03099]
SOS2 (103556123): SOS Ras/Rho guanine nucleotide exchange factor 2 [K03099]
HRAS (103567332): HRas proto-oncogene, GTPase [K02833]
KRAS (103546629): KRAS proto-oncogene, GTPase [K07827]
NRAS (103552675): neuroblastoma RAS viral oncogene homolog [K07828]
BRAF (103555338): B-Raf proto-oncogene, serine/threonine kinase [K04365; EC 2.7.11.1]
RAF1 (103554541): Raf-1 proto-oncogene, serine/threonine kinase [K04366; EC 2.7.11.1]
MAP2K1 (103549630): mitogen-activated protein kinase kinase 1 [K04368; EC 2.7.12.2]
MAP2K2 (103543290): dual specificity mitogen-activated protein kinase kinase 2-like [K04369; EC 2.7.12.2]
MAPK3 (103547261): mitogen-activated protein kinase 3 [K04371; EC 2.7.11.24]
MAPK1 (103562408): mitogen-activated protein kinase 1 [K04371; EC 2.7.11.24]
MAP3K5 (103556363): mitogen-activated protein kinase kinase kinase 5 [K04426; EC 2.7.11.25]
MAP2K4 (103567795): dual specificity mitogen-activated protein kinase kinase 4-like [K04430; EC 2.7.12.2]
MAP2K7 (103543808): mitogen-activated protein kinase kinase 7 [K04431; EC 2.7.12.2]
MAPK8 (103549414): mitogen-activated protein kinase 8 [K04440; EC 2.7.11.24]
MAPK10 (103553980): mitogen-activated protein kinase 10 [K04440; EC 2.7.11.24]
MAPK9 (103567629): mitogen-activated protein kinase 9 [K04440; EC 2.7.11.24]
MAPK14 (103565534): mitogen-activated protein kinase 14 [K04441; EC 2.7.11.24]
MAPK13 (103563198): mitogen-activated protein kinase 13 [K04441; EC 2.7.11.24]
MAPK12 (103559485): mitogen-activated protein kinase 12 [K04441; EC 2.7.11.24]
MAPK11 (103559491): mitogen-activated protein kinase 11 [K04441; EC 2.7.11.24]
FOS (103548618): Fos proto-oncogene, AP-1 transcription factor subunit [K04379]
PIK3R1 (103548220): phosphoinositide-3-kinase regulatory subunit 1 [K02649]
PIK3R3 (103551868): phosphoinositide-3-kinase regulatory subunit 3 [K02649]
PIK3R2 (103561550): phosphoinositide-3-kinase regulatory subunit 2 [K02649]
PIK3CD (103549076): phosphatidylinositol-4,5-bisphosphate 3-kinase catalytic subunit delta [K00922; EC 2.7.1.153]
103554655: phosphatidylinositol 4 [K00922; EC 2.7.1.153]
PIK3CA (103552150): phosphatidylinositol-4,5-bisphosphate 3-kinase catalytic subunit alpha [K00922; EC 2.7.1.153]
103552260: ras-related C3 botulinum toxin substrate 1-like [K04392]
PDPK1 (103551639): 3-phosphoinositide dependent protein kinase 1 [K06276; EC 2.7.11.1]
AKT2 (103560497): AKT serine/threonine kinase 2 [K04456; EC 2.7.11.1]
AKT1 (103540249): AKT serine/threonine kinase 1 [K04456; EC 2.7.11.1]
AKT3 (103555421): AKT serine/threonine kinase 3 [K04456; EC 2.7.11.1]
FOXO3 (103551216): forkhead box O3 [K09408]
BAD (103542187): BCL2 associated agonist of cell death [K02158]
PTPN1 (103560571): protein tyrosine phosphatase, non-receptor type 1 [K05696; EC 3.1.3.48]
PTEN (103561454): phosphatase and tensin homolog [K01110; EC 3.1.3.16, 3.1.3.48, 3.1.3.67]
CHUK (103567228): conserved helix-loop-helix ubiquitous kinase [K04467; EC 2.7.11.10]
IKBKB (103562903): inhibitor of nuclear factor kappa [K07209; EC 2.7.11.10]
IKBKG (103543979): NF-kappa-B essential modulator-like [K07210]
NFKBIA (103546400): NFKB inhibitor alpha [K04734]
RELA (103543692): RELA proto-oncogene, NF-kB subunit [K04735]
NFKB1 (103556719): nuclear factor kappa [K02580]
PRKCD (103546514): protein kinase C delta type isoform X1 [K06068; EC 2.7.11.13]
PTPRJ (103565396): protein tyrosine phosphatase, receptor type J [K05698; EC 3.1.3.48]
ACP1 (103558849): acid phosphatase 1, soluble [K14394; EC 3.1.3.2, 3.1.3.48]
PTPN11 (103557133): protein tyrosine phosphatase, non-receptor type 11 [K07293; EC 3.1.3.48]
103558567: tyrosine-protein phosphatase non-receptor type 11-like [K07293; EC 3.1.3.48]
SRC (103560907): SRC proto-oncogene, non-receptor tyrosine kinase [K05704; EC 2.7.10.2]
ABL1 (103562771): ABL proto-oncogene 1, non-receptor tyrosine kinase [K06619; EC 2.7.10.2]
ABL2 (103552276): ABL proto-oncogene 2, non-receptor tyrosine kinase [K08887; EC 2.7.10.2]
PRKD1 (103552099): protein kinase D1 [K06070; EC 2.7.11.13]
PRKD3 (103548402): protein kinase D3 [K06070; EC 2.7.11.13]
PRKD2 (103542502): serine/threonine-protein kinase D2 [K06070; EC 2.7.11.13]
PTK2 (103561848): protein tyrosine kinase 2 [K05725; EC 2.7.10.2]
PLD1 (103546360): phospholipase D1 [K01115; EC 3.1.4.4]
PLD2 (103560664): phospholipase D2 [K01115; EC 3.1.4.4]
MAP3K14 (103554685): mitogen-activated protein kinase kinase kinase 14 [K04466; EC 2.7.11.25]
HIF1A (103562790): hypoxia inducible factor 1 alpha subunit [K08268]
ARNT (103547639): aryl hydrocarbon receptor nuclear translocator [K09097]
VEGFA (103548136): vascular endothelial growth factor [K05448]
KEAP1 (103562410): kelch like ECH associated protein 1 [K10456]
NFE2L2 (103561798): nuclear factor, erythroid 2 like 2 [K05638]
HMOX1 (103543240): heme oxygenase 1 [K00510; EC 1.14.14.18]

[Compounds on the reference map, across all species]
H2O; NAD+; NADPH; NADP+; Oxygen; S-Adenosyl-L-methionine; S-Adenosyl-L-homocysteine; Iron; Hydrogen peroxide; Glutathione; Copper; Acetaldehyde; Glutathione disulfide; Phenol; Nickel; Ethanol; p-Benzoquinone; Hydroquinone; Superoxide; Estradiol-17beta; Benzene; Cadmium; Benzene oxide; p-Benzosemiquinone; Pentachlorophenol; Benzene-1,2,4-triol; Tetrachlorohydroquinone; N-Hydroxy-4-aminobiphenyl; DDT; 2-Hydroxyestradiol; Semiquinone; Phosphatidylinositol-3,4,5-trisphosphate; Chromium; Arsenic; Lead; Methylarsonate; Methanearsonous acid; Cacodylate; Benzo[a]pyrene; 2,3,7,8-Tetrachlorodibenzodioxin; 4-Aminobiphenyl; 4-Hydroxy-17beta-estradiol; Benzo[a]pyrene-7,8-oxide; Benzo[a]pyrene-7,8-dihydrodiol; 2-Amino-1-methyl-6-phenylimidazo[4,5-b]pyridine; 4-(N-Nitrosomethylamino)-1-(3-pyridyl)-1-butanone; Hydroxyl radical; 2,2',4,4'-Tetrabromodiphenyl ether; Chloranil; Cobalt; Dimethylarsinous acid; 4-Nitrosobiphenyl; Hydronitroxide radical; Benzo[a]pyrene-7,8-diol; Benzo[a]pyrene-7,8-dione; 17beta-Estradiol-2,3-quinone; Reactive oxygen species

[Related pathways]
Oxidative phosphorylation; Metabolism of xenobiotics by cytochrome P450; MAPK signaling pathway; NF-kappa B signaling pathway; HIF-1 signaling pathway; PI3K-Akt signaling pathway; VEGF signaling pathway; Chemical carcinogenesis - receptor activation; Renal cell carcinoma; Prostate cancer; Bladder cancer; Acute myeloid leukemia; Small cell lung cancer; Non-small cell lung cancer; Breast cancer; Hepatocellular carcinoma
